Butanoate metabolism - Gordonia insulae
KEGG pathway gom00650
Organism: Gordonia insulae (Prokaryotes > Bacteria > Actinomycetota > Gordonia)
The steps and any description are KEGG's general ones. This genome's genes are matched to them by orthology.
Class: Metabolism > Carbohydrate metabolism

GABA (gamma-Aminobutyrate) shunt (module M00027, complete in this genome)
1. L-Glutamate => 4-Aminobutanoate. L-Glutamate <=> 4-Aminobutanoate + CO2 (R00261, EC 4.1.1.15). Catalysed by glutamate decarboxylase: gadB (D7316_05242).
2. 4-Aminobutanoate <=> Succinate semialdehyde. 4-Aminobutanoate + 2-Oxoglutarate <=> Succinate semialdehyde + L-Glutamate (R01648, EC 2.6.1.19). Catalysed by 4-aminobutyrate aminotransferase: davT (D7316_04413).
3. Succinate semialdehyde => Succinate. Succinate semialdehyde + NAD+ + H2O <=> Succinate + NADH + H+ (R00713, EC 1.2.1.16). Catalysed by succinate-semialdehyde dehydrogenase / glutarate-semialdehyde dehydrogenase: gabD2 (D7316_03527), gabD1 (D7316_03566), gabD (D7316_04410), sad (D7316_04621). Alternatively: Succinate semialdehyde + NADP+ + H2O <=> Succinate + NADPH + H+ (R00714, EC 1.2.1.16, 1.2.1.79). Catalysed by succinate-semialdehyde dehydrogenase / glutarate-semialdehyde dehydrogenase: gabD2, gabD1, gabD, sad.

Ketone body biosynthesis, acetyl-CoA => acetoacetate/3-hydroxybutyrate/acetone (module M00088, partly present)
1. Acetyl-CoA <=> Acetoacetyl-CoA. 2 Acetyl-CoA <=> CoA + Acetoacetyl-CoA (R00238, EC 2.3.1.9). Catalysed by acetyl-CoA C-acetyltransferase: D7316_00460, pcaF (D7316_01617), bktB (D7316_01927), D7316_02053, fadA_2 (D7316_02117), thlA_1 (D7316_02280), fadA_3 (D7316_02345), thlA_2 (D7316_02399), fadI_3 (D7316_02929), fadA_6 (D7316_02988), D7316_04308, D7316_04516, caiD_13 (D7316_05331).
2. Acetoacetyl-CoA + Acetyl-CoA => (S)-3-Hydroxy-3-methylglutaryl-CoA. Reaction R01978. No gene is listed for this step.
3. (S)-3-Hydroxy-3-methylglutaryl-CoA => Acetoacetate + Acetyl-CoA. (S)-3-Hydroxy-3-methylglutaryl-CoA <=> Acetyl-CoA + Acetoacetate (R01360, EC 4.1.3.4). Catalysed by hydroxymethylglutaryl-CoA lyase: yngG (D7316_03914).
4. Acetoacetate <=> (R)-3-Hydroxybutanoate. (R)-3-Hydroxybutanoate + NAD+ <=> Acetoacetate + NADH + H+ (R01361, EC 1.1.1.30). Catalysed by 3-hydroxybutyrate dehydrogenase: bdhA (D7316_02229).
5. From the product of step 3: Acetoacetate => Acetone. Reaction R01366. No gene is listed for this step.

Further reactions
Acetoacetate <=> Acetoacetyl-CoA. Succinyl-CoA + Acetoacetate <=> Succinate + Acetoacetyl-CoA (R00410, EC 2.8.3.5). Catalysed by 3-oxoacid CoA-transferase subunit A: scoA_1 (D7316_01925), scoA_2 (D7316_03115); 3-oxoacid CoA-transferase subunit B: scoB_1 (D7316_01924), scoB_2 (D7316_03116).
Acetoacetate => Acetoacetyl-CoA. ATP + Acetoacetate + CoA <=> AMP + Diphosphate + Acetoacetyl-CoA (R01357, EC 6.2.1.16). Catalysed by acetoacetyl-CoA synthetase: acsA_1 (D7316_01858).
Propan-2-ol <=> Acetone. Propan-2-ol + NAD+ <=> Acetone + NADH + H+ (R10703, EC 1.1.1.-). Catalysed by alcohol dehydrogenase: adh (D7316_05115); NAD+-dependent secondary alcohol dehydrogenase Adh1: D7316_05130.
Acetone => Methyl acetate. Acetone + NADPH + H+ + Oxygen <=> Methyl acetate + NADP+ + H2O (R10704, EC 1.14.13.226). Catalysed by acetone monooxygenase (methyl acetate-forming): pamO_3 (D7316_03881).
Methyl acetate => Methanol. Methyl acetate + H2O <=> Acetate + Methanol (R10705, EC 3.1.1.114). Catalysed by methyl acetate hydrolase: estB_2 (D7316_03882), estB_5 (D7316_05137).
Succinate <=> Fumarate. Quinone + Succinate <=> Hydroquinone + Fumarate (R02164, EC 1.3.5.1). Catalysed by succinate dehydrogenase flavoprotein subunit: sdhA_1 (D7316_00374), sdhA_2 (D7316_01484); succinate dehydrogenase iron-sulfur subunit: frdB (D7316_00375), sdhB (D7316_01485); succinate dehydrogenase cytochrome b subunit: sdhC (D7316_01482); succinate dehydrogenase membrane anchor subunit: D7316_01483.
Pyruvate => (S)-2-Acetolactate. (S)-2-Acetolactate + CO2 <=> 2 Pyruvate (R00226, EC 2.2.1.6). Catalysed by acetolactate synthase I/II/III large subunit: ilvB (D7316_00926), xsc_1 (D7316_01711), ilvG (D7316_01887), aruI (D7316_03936), ilvB1 (D7316_05460); acetolactate synthase I/III small subunit: ilvH (D7316_05461).
(R)-Acetoin <=> (R,R)-Butane-2,3-diol. (R,R)-Butane-2,3-diol + NAD+ <=> (R)-Acetoin + NADH + H+ (R02946, EC 1.1.1.4). Catalysed by (R,R)-butanediol dehydrogenase / meso-butanediol dehydrogenase / diacetyl reductase: gutB_3 (D7316_05071); meso-butanediol dehydrogenase / (S,S)-butanediol dehydrogenase / diacetyl reductase: budC (D7316_03969).
Diacetyl => (R)-Acetoin. (R)-Acetoin + NAD+ <=> Diacetyl + NADH + H+ (R02855, EC 1.1.1.303). Catalysed by (R,R)-butanediol dehydrogenase / meso-butanediol dehydrogenase / diacetyl reductase: gutB_3; meso-butanediol dehydrogenase / (S,S)-butanediol dehydrogenase / diacetyl reductase: budC.
Diacetyl => (S)-Acetoin. Diacetyl + NADH + H+ <=> (S)-Acetoin + NAD+ (R09078, EC 1.1.1.304). Catalysed by meso-butanediol dehydrogenase / (S,S)-butanediol dehydrogenase / diacetyl reductase: budC; meso-butanediol dehydrogenase / (S,S)-butanediol dehydrogenase / diacetyl reductase: gno_2 (D7316_04152).
(S)-Acetoin <=> (S,S)-Butane-2,3-diol. (S,S)-Butane-2,3-diol + NAD+ <=> (S)-Acetoin + NADH + H+ (R03707, EC 1.1.1.76). Catalysed by meso-butanediol dehydrogenase / (S,S)-butanediol dehydrogenase / diacetyl reductase: budC; meso-butanediol dehydrogenase / (S,S)-butanediol dehydrogenase / diacetyl reductase: gno_2.
Butanal => Butanoyl-CoA. Butanal + CoA + NAD+ <=> Butanoyl-CoA + NADH + H+ (R01172, EC 1.2.1.10). Catalysed by acetaldehyde dehydrogenase: mhpF_1 (D7316_02538), mhpF_2 (D7316_02562).
Crotonoyl-CoA <=> (S)-3-Hydroxybutanoyl-CoA. (S)-3-Hydroxybutanoyl-CoA <=> Crotonoyl-CoA + H2O (R03026, EC 4.2.1.17). Catalysed by enoyl-CoA hydratase: D7316_02049, echA8_2 (D7316_02607), D7316_05417; 3-hydroxyacyl-CoA dehydrogenase / enoyl-CoA hydratase / 3-hydroxybutyryl-CoA epimerase: fadJ (D7316_02987).
(S)-3-Hydroxybutanoyl-CoA <=> Acetoacetyl-CoA. (S)-3-Hydroxybutanoyl-CoA + NAD+ <=> Acetoacetyl-CoA + NADH + H+ (R01975, EC 1.1.1.35). Catalysed by 3-hydroxyacyl-CoA dehydrogenase / enoyl-CoA hydratase / 3-hydroxybutyryl-CoA epimerase: fadJ.
(S)-3-Hydroxybutanoyl-CoA <=> Acetoacetyl-CoA. (S)-3-Hydroxybutanoyl-CoA + NADP+ <=> Acetoacetyl-CoA + NADPH + H+ (R01976, EC 1.1.1.157). Catalysed by 3-hydroxybutyryl-CoA dehydrogenase: fadB2_1 (D7316_01113), hbd_1 (D7316_02620), fadB2_2 (D7316_02728), hbd_2 (D7316_04417).
(S)-3-Hydroxybutanoyl-CoA <=> (R)-3-Hydroxybutanoyl-CoA (R03276, EC 5.1.2.3). Catalysed by 3-hydroxyacyl-CoA dehydrogenase / enoyl-CoA hydratase / 3-hydroxybutyryl-CoA epimerase: fadJ.
(R)-3-Hydroxybutanoyl-CoA <=> Poly-beta-hydroxybutyrate. n (R)-3-Hydroxybutanoyl-CoA <=> Poly-beta-hydroxybutyrate + n CoA (R04254, EC 2.3.1.304). Catalysed by poly[(R)-3-hydroxyalkanoate] polymerase subunit PhaC: phaC_2 (D7316_03122).
Maleic acid <=> Fumarate (R01087, EC 5.2.1.1). Catalysed by maleate isomerase: maiA (D7316_04393).
meso-2,3-Butanediol <=> (S)-Acetoin. meso-2,3-Butanediol + NAD+ <=> (S)-Acetoin + NADH + H+ (R10504, EC 1.1.1.-). Catalysed by (R,R)-butanediol dehydrogenase / meso-butanediol dehydrogenase / diacetyl reductase: gutB_3.
meso-2,3-Butanediol <=> (R)-Acetoin. meso-2,3-Butanediol + NAD+ <=> (R)-Acetoin + NADH + H+ (R10505, EC 1.1.1.-). Catalysed by meso-butanediol dehydrogenase / (S,S)-butanediol dehydrogenase / diacetyl reductase: budC; meso-butanediol dehydrogenase / (S,S)-butanediol dehydrogenase / diacetyl reductase: gno_2.
Propane => Propan-2-ol. Propane + NADH + H+ + Oxygen <=> Propan-2-ol + NAD+ + H2O (R10702, EC 1.14.13.227). Catalysed by propane 2-monooxygenase large subunit: mmoX (D7316_05136); propane 2-monooxygenase small subunit: mmoY (D7316_05134); propane monooxygenase reductase component: mmoC (D7316_05135); propane monooxygenase coupling protein: D7316_05133.

Modules complete in this genome
GABA (gamma-Aminobutyrate) shunt (M00027)
